A KEGG organism pathway
Organism: Aneurinibacillus sp. XH2 (Prokaryotes > Bacteria > Bacilli > Aneurinibacillus)
The steps and any description are KEGG's general ones. This genome's genes are matched to them by orthology.

Reactions
2-Hydroxy-2,4-pentadienoate => 4-Hydroxy-2-oxopentanoate. 2-Hydroxy-2,4-pentadienoate + H2O <=> 4-Hydroxy-2-oxopentanoate (R02601, EC 4.2.1.80). Catalysed by 2-keto-4-pentenoate hydratase: ACH33_11715.
4-Hydroxy-2-oxopentanoate => Pyruvate + Acetaldehyde. Acetaldehyde + Pyruvate <=> 4-Hydroxy-2-oxopentanoate (R00750, EC 4.1.3.39). Catalysed by 4-hydroxy 2-oxovalerate aldolase: ACH33_11590, ACH33_11705.
Acetaldehyde <=> Acetyl-CoA. Acetaldehyde + CoA + NAD+ <=> Acetyl-CoA + NADH + H+ (R00228, EC 1.2.1.10). Catalysed by acetaldehyde dehydrogenase: ACH33_11710.
2-Hydroxy-5-methyl-cis,cis-muconic semialdehyde => 2-Hydroxy-5-methyl-cis,cis-muconate. 2-Hydroxy-5-methyl-cis,cis-muconic semialdehyde + NAD+ + H2O <=> 2-Hydroxy-5-methyl-cis,cis-muconate + NADH + H+ (R05353, EC 1.2.1.85). Catalysed by aminomuconate-semialdehyde/2-hydroxymuconate-6-semialdehyde dehydrogenase: ACH33_11720.
2-Oxo-5-methyl-cis-muconate => 2-Hydroxy-cis-hex-2,4-dienoate. 2-Oxo-5-methyl-cis-muconate <=> 2-Hydroxy-cis-hex-2,4-dienoate + CO2 (R05374, EC 4.1.1.77). Catalysed by 2-oxo-3-hexenedioate decarboxylase: ACH33_11700.

Name of this pathway: Xylene degradation - Aneurinibacillus sp. XH2
KEGG pathway anx00622
Class: Metabolism > Xenobiotics biodegradation and metabolism
